One subsystem of Gut microbiome atlas model msp_0509, a genome-scale metabolic model of Evtepia gabavorus (metagenomic species pangenome msp_0509): 5 reactions.
The model file names no subsystems; reactions are grouped by the subsystem or pathway that their identifiers have in BiGG, VMH, KEGG or MetaCyc, so a group may be only a fragment of its pathway.

1. Selenomethionine methanethiol-lyase (deaminating), EC 4.4.1.11
   H2O + Selenomethionine <=> NH3 + 2-Oxobutyrate + Methaneselenol  (cytosol)

2. O-Succinyl-L-homoserine succinate-lyase (adding cysteine), EC 2.5.1.48
   Selenocysteine + O-Succinylhomoserine <=> Succinate + H+ + Selenocystathionine  (cytosol)

3. Selenocystathionine L-homocysteine-lyase (deaminating), EC 4.4.1.8
   H2O + Selenocystathionine => NH3 + Pyruvate + Selenohomocysteine  (cytosol)

4. O-Phosphorylhomoserine succinate-lyase (adding cysteine), EC 2.5.1.48
   Selenocysteine + O-Phosphorylhomoserine <=> Phosphate + H+ + Selenocystathionine  (cytosol)

5. Hydrogen selenide:NADP+ oxidoreductase, EC 1.8.1.-
   3 NADPH + 3 H+ + Selenite => 3 H2O + 3 NADP + Selenide  (cytosol)

Subsystem: Selenocompound metabolism